Epstein-Barr virus infection - Camelus dromedarius (Arabian camel)
KEGG pathway cdk05169
Organism: Camelus dromedarius (Arabian camel) (Eukaryotes > Animals > Mammals > Artiodactyla)
Derived from the reference map by orthology, which does not show that the pathway is active here.
Class: Human Diseases > Infectious disease: viral

Interactions and regulation (reference wiring, genes placed by orthology):
TLR2 activates MYD88.
MYD88 activates IRAK4/IRAK1.
IRAK4/IRAK1 activates TAB1/TAB2.
NFKB1/RELA dissociates from NFKBIB/NFKBIA/NFKBIE.
NFKB1/RELA induces expression of TNF and IL6.
FAS activates FADD.
FADD activates CASP8.
CASP8 activates CASP3 and BID.
BID activates BAX/BAK1.
BAX/BAK1 indirectly activates 105092650 [CYC]/105095080 [CYC]/105098528 [CYC].
105092650 [CYC]/105095080 [CYC]/105098528 [CYC] activates APAF1.
APAF1 activates CASP9.
CASP9 activates CASP3.
EIF2AK2 activates FADD.
RIGI activates MAVS.
MAVS activates the complex of TRAF6 + MAP3K7 + TAB1/TAB2 and TRAF3.
The complex of TRAF6 + MAP3K7 + TAB1/TAB2 activates CHUK/IKBKB/IKBKG by phosphorylation.
CHUK/IKBKB/IKBKG phosphorylates NFKBIB/NFKBIA/NFKBIE.
TRAF3 activates the complex of TBK1 + IKBKE.
The complex of TBK1 + IKBKE activates IRF7 and IRF3 by phosphorylation.
IRF3 induces expression of 105095932 [IFNA] group (105095932 [IFNA], 105105457 [IFNA], 105105461 [IFNA], 105105541 [IFNA], 116152603 [IFNA], 116152604 [IFNA]) and IFNB1.
IRF7 induces expression of 105095932 [IFNA] group and IFNB1.
IFNB1 group (IFNB1, 105095932 [IFNA], 105105457 [IFNA], 105105461 [IFNA], 105105541 [IFNA], 116152603 [IFNA], 116152604 [IFNA]) activates IFNAR1/IFNAR2.
IFNAR1/IFNAR2 activates JAK1 and TYK2.
JAK1 activates the complex of STAT1 + STAT2 + IRF9.
The complex of STAT1 + STAT2 + IRF9 induces expression of EIF2AK2, OAS1, IRF7, CXCL10 and ISG15.
TYK2 activates the complex of STAT1 + STAT2 + IRF9.
The complex of TAP1/TAP2 + TAPBP binds the complex of PDIA3 + CALR.
The complex of PDIA3 + CALR binds 105087478 [MHC1] group (105087478 [MHC1], 105087509 [MHC1], 105087511 [MHC1], 105104206 [MHC1], 116147754 [MHC1], 116152169 [MHC1]).
105087478 [MHC1] group binds B2M/105101697 [B2M]/105101700 [B2M].
The complex of SIN3A + SAP30L/SAP30 + CIRSR + NCOR2 + HDAC1/HDAC2 inhibits RBPJL/RBPJ.
RBPJL/RBPJ induces expression of CR2, HES1, RUNX3 and MYC.
USP7 activates TP53.
TP53 induces expression of CDKN1A, GADD45G/GADD45A/GADD45B, BAX, BAK1, DDB2 and POLK.
TRAF3/TRAF5 indirectly activates PIK3CA group (PIK3CA, PIK3CB, PIK3CD, PIK3R1, PIK3R3, PIK3R2) and MAP3K14.
MAP3K14 activates CHUK by phosphorylation.
CHUK activates RELB/NFKB2 by phosphorylation.
RELB/NFKB2 induces expression of ENTPD1/ENTPD3/ENTPD8, CD40, CD44, ITGAL, CD58, ICAM1, VIM, TNFAIP3 and BCL2.
PIK3CA group activates Phosphatidylinositol-3,4,5-trisphosphate.
Phosphatidylinositol-3,4,5-trisphosphate activates AKT2/AKT3/AKT1.
NFKB1/RELA induces expression of ENTPD1/ENTPD3/ENTPD8, CD40, CD44, ITGAL, CD58, ICAM1, VIM, TNFAIP3 and BCL2.
MDM2 inhibits TP53 by ubiquitination.
TRADD indirectly activates MAP3K14.
TRADD activates the complex of TRAF6 + TAB1/TAB2 + MAP3K7 and the complex of TRAF2 + RIPK1.
The complex of TRAF2 + RIPK1 activates MAP2K3/MAP2K6.
MAP2K3/MAP2K6 activates MAPK11 group (MAPK11, MAPK12, MAPK13, MAPK14) by phosphorylation.
MAPK11 group activates JUN by phosphorylation.
JUN induces expression of ENTPD1/ENTPD3/ENTPD8, CD40, CD44, ITGAL, CD58, ICAM1, VIM, TNFAIP3 and BCL2.
MAP3K7 activates CHUK/IKBKB/IKBKG and MAP2K4/MAP2K7 by phosphorylation.
MAP2K4/MAP2K7 activates MAPK10/MAPK8/MAPK9 by phosphorylation.
MAPK10/MAPK8/MAPK9 activates JUN by phosphorylation.
NEDD4 inhibits LYN and SYK/105105766 [SYK]/116149854 [SYK] by ubiquitination.
SYK/105105766 [SYK]/116149854 [SYK] activates PIK3CA group.
LYN activates PIK3CA group.
JAK3 activates the complex of STAT1 + STAT3.
SKP2 inhibits CDKN1B by ubiquitination.
CDKN1B inhibits the complex of CDK4/CDK6 + CCND1/CCND2/CCND3 and the complex of CDK2 + CCNA2 group (CCNA2, CCNA1, CCNE2, CCNE1).
The complex of CDK2 + CCNA2 group phosphorylates RB1.
RB1 dissociates from E2F1/E2F2/E2F3.
The complex of CDK4/CDK6 + CCND1/CCND2/CCND3 phosphorylates RB1.
CDKN1A inhibits the complex of CDK4/CDK6 + CCND1/CCND2/CCND3 and the complex of CDK2 + CCNA2 group.
SKP2 activates RB1 by ubiquitination.
105102978 [IGH]/116151844 [IGH]/116153639 [IGH] activates LYN and SYK/105105766 [SYK]/116149854 [SYK].
SYK/105105766 [SYK]/116149854 [SYK] activates the complex of BTK + BLNK.
SYK/105105766 [SYK]/116149854 [SYK] indirectly activates SYK/105105766 [SYK]/116149854 [SYK].
The complex of BTK + BLNK activates PLCG2.
PLCG2 activates D-myo-Inositol 1,4,5-trisphosphate.
LYN activates the complex of BTK + BLNK.
LYN indirectly activates LYN.

Genes:
PIK3CA (105085928): phosphatidylinositol 4,5-bisphosphate 3-kinase catalytic subunit alpha isoform [K00922; EC 2.7.1.153]
PIK3CB (105086305): phosphatidylinositol 4,5-bisphosphate 3-kinase catalytic subunit beta isoform [K00922; EC 2.7.1.153]
PIK3CD (105107003): phosphatidylinositol 4,5-bisphosphate 3-kinase catalytic subunit delta isoform [K00922; EC 2.7.1.153]
ENTPD1 (105084264): ectonucleoside triphosphate diphosphohydrolase 1 isoform X1 [K01510; EC 3.6.1.5]
ENTPD3 (105084627): ectonucleoside triphosphate diphosphohydrolase 3 [K01510; EC 3.6.1.5]
ENTPD8 (105105103): ectonucleoside triphosphate diphosphohydrolase 8 isoform X1 [K01510; EC 3.6.1.5]
APAF1 (105097442): apoptotic protease-activating factor 1 isoform X1 [K02084]
CDK4 (105100330): cyclin-dependent kinase 4 [K02089; EC 2.7.11.22]
CDK6 (105088747): cyclin-dependent kinase 6 isoform X2 [K02091; EC 2.7.11.22]
BAX (105102890): apoptosis regulator BAX [K02159]
BCL2 (105088999): LOW QUALITY PROTEIN: apoptosis regulator Bcl-2 [K02161]
CASP3 (105084433): caspase-3 [K02187; EC 3.4.22.56]
CDK2 (105086385): cyclin-dependent kinase 2 isoform X1 [K02206; EC 2.7.11.22]
FADD (105104389): LOW QUALITY PROTEIN: FAS-associated death domain protein [K02373]
NFKB1 (105089560): nuclear factor NF-kappa-B p105 subunit isoform X1 [K02580]
NFKBIB (105093305): NF-kappa-B inhibitor beta [K02581]
PIK3R1 (105084758): phosphatidylinositol 3-kinase regulatory subunit alpha isoform X1 [K02649]
PIK3R3 (105092913): phosphatidylinositol 3-kinase regulatory subunit gamma isoform X2 [K02649]
PIK3R2 (105101867): phosphatidylinositol 3-kinase regulatory subunit beta isoform X1 [K02649]
RIPK1 (105087344): receptor-interacting serine/threonine-protein kinase 1 isoform X1 [K02861; EC 2.7.11.1]
PSMD2 (105085877): 26S proteasome non-ATPase regulatory subunit 2 [K03028]
PSMD4 (105103211): 26S proteasome non-ATPase regulatory subunit 4 isoform X1 [K03029]
PSMD14 (105093692): 26S proteasome non-ATPase regulatory subunit 14 isoform X2 [K03030]
PSMD8 (105096924): 26S proteasome non-ATPase regulatory subunit 8 [K03031]
PSMD1 (105093755): 26S proteasome non-ATPase regulatory subunit 1 isoform X1 [K03032]
PSMD3 (105099032): 26S proteasome non-ATPase regulatory subunit 3 [K03033]
PSMD12 (105092316): 26S proteasome non-ATPase regulatory subunit 12 [K03035]
PSMD11 (105088223): 26S proteasome non-ATPase regulatory subunit 11 [K03036]
PSMD6 (105094369): 26S proteasome non-ATPase regulatory subunit 6 [K03037]
PSMD7 (105088390): 26S proteasome non-ATPase regulatory subunit 7 [K03038]
PSMD13 (105105733): 26S proteasome non-ATPase regulatory subunit 13 isoform X2 [K03039]
PSMC2 (105093016): 26S proteasome regulatory subunit 7 [K03061]
PSMC1 (105096017): 26S proteasome regulatory subunit 4 [K03062]
PSMC4 (105093331): 26S proteasome regulatory subunit 6B [K03063]
PSMC6 (105091425): 26S proteasome regulatory subunit 10B isoform X1 [K03064]
PSMC3 (105106880): 26S proteasome regulatory subunit 6A isoform X1 [K03065]
PSMC5 (105090405): 26S proteasome regulatory subunit 8 isoform X1 [K03066]
TNF (105087473): tumor necrosis factor [K03156]
CD40 (105087849): tumor necrosis factor receptor superfamily member 5 isoform X1 [K03160]
TRADD (105088459): tumor necrosis factor receptor type 1-associated DEATH domain protein [K03171]
TRAF2 (105106196): TNF receptor-associated factor 2 isoform X1 [K03173; EC 2.3.2.27]
TRAF3 (105103454): TNF receptor-associated factor 3 isoform X1 [K03174]
TRAF6 (105106823): TNF receptor-associated factor 6 [K03175; EC 2.3.2.27]
POLK (105084801): DNA polymerase kappa isoform X1 [K03511; EC 2.7.7.7]
SKP2 (105086996): S-phase kinase-associated protein 2 isoform X1 [K03875]
CR2 (105098600): complement receptor type 2 [K04012]
MYC (105096445): myc proto-oncogene protein [K04377]
FAS (105102832): tumor necrosis factor receptor superfamily member 6 isoform X1 [K04390]
CASP8 (105099181): caspase-8 [K04398; EC 3.4.22.61]
CASP9 (105107056): LOW QUALITY PROTEIN: caspase-9 [K04399; EC 3.4.22.62]
GADD45G (105086406): growth arrest and DNA damage-inducible protein GADD45 gamma [K04402]
GADD45A (105096626): growth arrest and DNA damage-inducible protein GADD45 alpha isoform X1 [K04402]
GADD45B (105103609): growth arrest and DNA damage-inducible protein GADD45 beta [K04402]
TAB1 (105091931): TGF-beta-activated kinase 1 and MAP3K7-binding protein 1 [K04403]
TAB2 (105100906): TGF-beta-activated kinase 1 and MAP3K7-binding protein 2 isoform X1 [K04404]
MAP3K7 (105095522): mitogen-activated protein kinase kinase kinase 7 isoform X1 [K04427; EC 2.7.11.25]
MAP2K4 (105095916): dual specificity mitogen-activated protein kinase kinase 4 isoform X1 [K04430; EC 2.7.12.2]
MAP2K7 (105087572): dual specificity mitogen-activated protein kinase kinase 7 isoform X1 [K04431; EC 2.7.12.2]
MAP2K3 (105100607): dual specificity mitogen-activated protein kinase kinase 3 isoform X2 [K04432; EC 2.7.12.2]
MAP2K6 (105085694): dual specificity mitogen-activated protein kinase kinase 6 [K04433; EC 2.7.12.2]
MAPK10 (105091591): mitogen-activated protein kinase 10 isoform X4 [K04440; EC 2.7.11.24]
MAPK8 (105094659): mitogen-activated protein kinase 8 isoform X1 [K04440; EC 2.7.11.24]
MAPK9 (105100625): mitogen-activated protein kinase 9 isoform X1 [K04440; EC 2.7.11.24]
MAPK11 (105090355): mitogen-activated protein kinase 11 [K04441; EC 2.7.11.24]
MAPK12 (105090356): mitogen-activated protein kinase 12 isoform X1 [K04441; EC 2.7.11.24]
MAPK13 (105101337): mitogen-activated protein kinase 13 isoform X2 [K04441; EC 2.7.11.24]
MAPK14 (105101338): mitogen-activated protein kinase 14 isoform X1 [K04441; EC 2.7.11.24]
JUN (105092850): LOW QUALITY PROTEIN: transcription factor AP-1 [K04448]
TP53 (105103011): cellular tumor antigen p53 [K04451]
AKT2 (105093393): RAC-beta serine/threonine-protein kinase isoform X1 [K04456; EC 2.7.11.1]
AKT3 (105099264): RAC-gamma serine/threonine-protein kinase isoform X3 [K04456; EC 2.7.11.1]
AKT1 (105104845): RAC-alpha serine/threonine-protein kinase isoform X1 [K04456; EC 2.7.11.1]
MAP3K14 (105094405): mitogen-activated protein kinase kinase kinase 14 [K04466; EC 2.7.11.25]
CHUK (105084316): inhibitor of nuclear factor kappa-B kinase subunit alpha isoform X1 [K04467; EC 2.7.11.10]
NFKB2 (105084352): nuclear factor NF-kappa-B p100 subunit isoform X1 [K04469]
CCND1 (105104393): LOW QUALITY PROTEIN: G1/S-specific cyclin-D1 [K04503]
STAT3 (105090458): signal transducer and activator of transcription 3 isoform X1 [K04692]
IRF9 (105102416): interferon regulatory factor 9 [K04693]
BID (105100737): LOW QUALITY PROTEIN: BH3-interacting domain death agonist [K04726]
MYD88 (105090692): myeloid differentiation primary response protein MyD88 isoform X1 [K04729]
IRAK1 (105098727): LOW QUALITY PROTEIN: interleukin-1 receptor-associated kinase 1 [K04730; EC 2.7.11.1]
IRAK4 (105097094): interleukin-1 receptor-associated kinase 4 [K04733; EC 2.7.11.1]
NFKBIA (105092140): NF-kappa-B inhibitor alpha [K04734]
RELA (105102595): transcription factor p65 isoform X1 [K04735]
IFNAR1 (105089868): interferon alpha/beta receptor 1 isoform X1 [K05130]
IFNAR2 (105089871): interferon alpha/beta receptor 2 [K05131]
IL6 (105095065): interleukin-6 [K05405]
TBK1 (105089261): serine/threonine-protein kinase TBK1 isoform X1 [K05410; EC 2.7.11.10]
IRF3 (105100198): interferon regulatory factor 3 isoform X1 [K05411]
105095932: interferon alpha-14-like [K05414]
105105457: LOW QUALITY PROTEIN: interferon alpha-1-like [K05414]
105105461: LOW QUALITY PROTEIN: interferon alpha-14-like [K05414]
105105541: interferon alpha-1-like [K05414]
116152603: interferon alpha-14-like [K05414]
116152604: interferon alpha-14-like [K05414]
IFNB1 (105095933): interferon beta [K05415]
TAP1 (105101403): antigen peptide transporter 1 [K05653; EC 7.4.2.14]
TAP2 (105101406): antigen peptide transporter 2 [K05654; EC 7.4.2.14]
ITGAL (105102736): integrin alpha-L isoform X4 [K05718]
LYN (105097055): tyrosine-protein kinase Lyn isoform X1 [K05854; EC 2.7.10.2]
105105766: LOW QUALITY PROTEIN: tyrosine-protein kinase SYK [K05855; EC 2.7.10.2]
SYK (105106413): tyrosine-protein kinase SYK isoform X1 [K05855; EC 2.7.10.2]
116149854: LOW QUALITY PROTEIN: tyrosine-protein kinase SYK-like [K05855; EC 2.7.10.2]
PLCG2 (105089440): 1-phosphatidylinositol 4,5-bisphosphate phosphodiesterase gamma-2 isoform X1 [K05859; EC 3.1.4.11]
NFKBIE (105088640): NF-kappa-B inhibitor epsilon [K05872]
RBPJL (105087818): recombining binding protein suppressor of hairless-like protein isoform X1 [K06053]
RBPJ (105096209): recombining binding protein suppressor of hairless isoform X3 [K06053]
HES1 (105101259): transcription factor HES-1 [K06054]
SNW1 (105086056): SNW domain-containing protein 1 [K06063]
NCOR2 (105094353): nuclear receptor co-repressor 2 [K06065]
CIRSR (105097563): CBF1 interacting corepressor [K06066]
HDAC1 (105085792): histone deacetylase 1 [K06067; EC 3.5.1.98]
HDAC2 (105099222): histone deacetylase 2 [K06067; EC 3.5.1.98]
CD44 (105106811): CD44 antigen isoform X7 [K06256]
CD3D (105090171): T-cell surface glycoprotein CD3 delta chain [K06450]
CD3E (105090174): T-cell surface glycoprotein CD3 epsilon chain [K06451]
CD3G (105090170): T-cell surface glycoprotein CD3 gamma chain isoform X1 [K06452]
CD247 (105092725): T-cell surface glycoprotein CD3 zeta chain isoform X1 [K06453]
CD19 (105102783): B-lymphocyte antigen CD19 isoform X1 [K06465]
ICAM1 (105087642): intercellular adhesion molecule 1 [K06490]
CD58 (105089615): lymphocyte function-associated antigen 3 [K06492]
RB1 (105101803): LOW QUALITY PROTEIN: retinoblastoma-associated protein [K06618]
E2F3 (105089193): transcription factor E2F3 isoform X1 [K06620]
CDKN1B (105094245): cyclin-dependent kinase inhibitor 1B [K06624]
CDKN1A (105101330): cyclin-dependent kinase inhibitor 1 isoform X2 [K06625]
CCNE2 (105085741): G1/S-specific cyclin-E2 [K06626]
CCNE1 (105096784): G1/S-specific cyclin-E1 [K06626]
CCNA2 (105093659): cyclin-A2 [K06627]
CCNA1 (105100862): cyclin-A1 [K06627]
MDM2 (105101086): E3 ubiquitin-protein ligase Mdm2 isoform X1 [K06643; EC 2.3.2.27]
ADRM1 (105095674): proteasomal ubiquitin receptor ADRM1 isoform X1 [K06691]
105087478: patr class I histocompatibility antigen, B-1 alpha chain isoform X1 [K06751]
105087509: BOLA class I histocompatibility antigen, alpha chain BL3-7 isoform X1 [K06751]
105087511: LOW QUALITY PROTEIN: BOLA class I histocompatibility antigen, alpha chain BL3-7-like [K06751]
105104206: H-2 class I histocompatibility antigen, Q10 alpha chain-like [K06751]
116147754: LOW QUALITY PROTEIN: saoe class I histocompatibility antigen, A alpha chain-like [K06751]
116152169: class I histocompatibility antigen, Gogo-B*0201 alpha chain-like [K06751]
105101397: HLA class II histocompatibility antigen, DO alpha chain [K06752]
105101401: HLA class II histocompatibility antigen, DM alpha chain isoform X1 [K06752]
105101402: HLA class II histocompatibility antigen, DM beta chain [K06752]
105101408: HLA class II histocompatibility antigen, DO beta chain [K06752]
105101409: LOW QUALITY PROTEIN: SLA class II histocompatibility antigen, DQ haplotype D alpha chain-like [K06752]
105101410: LOW QUALITY PROTEIN: DLA class II histocompatibility antigen, DR-1 beta chain-like [K06752]
105101411: boLa class II histocompatibility antigen, DQB*0101 beta chain [K06752]
105101412: SLA class II histocompatibility antigen, DQ haplotype D alpha chain [K06752]
105101413: LOW QUALITY PROTEIN: DLA class II histocompatibility antigen, DR-1 beta chain-like [K06752]
105101414: mamu class II histocompatibility antigen, DR alpha chain [K06752]
105101433: HLA class II histocompatibility antigen, DP beta 1 chain [K06752]
105101434: HLA class II histocompatibility antigen, DP alpha 1 chain [K06752]
105101437: HLA class II histocompatibility antigen, DRB1-1 beta chain-like isoform X2 [K06752]
116147669: LOW QUALITY PROTEIN: boLa class II histocompatibility antigen, DQB*0101 beta chain-like [K06752]
116147670: SLA class II histocompatibility antigen, DQ haplotype D alpha chain [K06752]
105102978: uncharacterized protein LOC105102978 [K06856]
116151844: uncharacterized protein LOC116151844 [K06856]
116153639: immunoglobulin mu heavy chain-like [K06856]
IKBKB (105086448): inhibitor of nuclear factor kappa-B kinase subunit beta [K07209; EC 2.7.11.10]
IKBKG (105106603): NF-kappa-B essential modulator isoform X1 [K07210]
IKBKE (105098613): inhibitor of nuclear factor kappa-B kinase subunit epsilon [K07211; EC 2.7.11.10]
BTK (105085487): tyrosine-protein kinase BTK [K07370; EC 2.7.10.2]
BLNK (105084269): B-cell linker protein [K07371]
VIM (105099235): vimentin [K07606]
105101697: beta-2-microglobulin-like [K08055]
105101700: beta-2-microglobulin [K08055]
B2M (105106736): beta-2-microglobulin [K08055]
PDIA3 (105101715): protein disulfide-isomerase A3 [K08056; EC 5.3.4.1]
CALR (105100758): calreticulin [K08057]
TAPBP (105101385): tapasin [K08058]
105092650: cytochrome c [K08738]
105095080: cytochrome c [K08738]
105098528: cytochrome c [K08738]
RELB (105095484): transcription factor RelB isoform X1 [K09253]
RUNX3 (105097273): runt-related transcription factor 3 isoform X1 [K09279]
E2F2 (105088895): transcription factor E2F2 [K09389]
IRF7 (105105431): interferon regulatory factor 7 [K09447]
TRAF5 (105099319): TNF receptor-associated factor 5 isoform X1 [K09849]
DDB2 (105106872): DNA damage-binding protein 2 isoform X1 [K10140]
CCND2 (105091327): LOW QUALITY PROTEIN: G1/S-specific cyclin-D2 [K10151]
CCND3 (105086756): G1/S-specific cyclin-D3 isoform X1 [K10152]
TLR2 (105099662): toll-like receptor 2 [K10159]
NEDD4 (105088671): E3 ubiquitin-protein ligase NEDD4 isoform X1 [K10591; EC 2.3.2.26]
JAK1 (105107124): tyrosine-protein kinase JAK1 [K11217; EC 2.7.10.2]
JAK3 (105101858): tyrosine-protein kinase JAK3 [K11218; EC 2.7.10.2]
TYK2 (105087637): non-receptor tyrosine-protein kinase TYK2 isoform X1 [K11219; EC 2.7.10.2]
STAT1 (105088783): signal transducer and activator of transcription 1-alpha/beta isoform X2 [K11220]
STAT2 (105086362): signal transducer and activator of transcription 2 [K11221]
SIN3A (105087240): paired amphipathic helix protein Sin3a [K11644]
USP7 (105098596): ubiquitin carboxyl-terminal hydrolase 7 isoform X1 [K11838; EC 3.4.19.12]
TNFAIP3 (105092086): tumor necrosis factor alpha-induced protein 3 isoform X2 [K11859; EC 3.4.19.12]
ISG15 (105105589): ubiquitin-like protein ISG15 [K12159]
RIGI (105085563): probable ATP-dependent RNA helicase DDX58 [K12646; EC 5.6.2.6]
MAVS (105096015): mitochondrial antiviral-signaling protein isoform X1 [K12648]
CXCL10 (105091530): C-X-C motif chemokine 10 [K12671]
BAK1 (105101376): bcl-2 homologous antagonist/killer isoform X1 [K14021]
OAS1 (105101979): 2'-5'-oligoadenylate synthase 1 [K14216; EC 2.7.7.84]
EIF2AK2 (105105818): interferon-induced, double-stranded RNA-activated protein kinase [K16195; EC 2.7.11.1]
BCL2L11 (105092985): bcl-2-like protein 11 isoform X6 [K16341]
E2F1 (105092697): LOW QUALITY PROTEIN: transcription factor E2F1 [K17454]
SAP30L (105095153): histone deacetylase complex subunit SAP30 [K19202]
SAP30 (105101766): histone deacetylase complex subunit SAP30 [K19202]
TAPBPL (105098224): tapasin-related protein isoform X1 [K28445]
